Oxidoreductases: acting on the CH-CH group of donors (EC 1.3) in the metabolic network seed_Seed107806_1 of Buchnera aphidicola subsp. Acyrthosiphon pisum (strain APS) (Acyrthosiphon pisum symbiotic bacterium)

- 4-methyl-trans-hex-2-enoyl-ACP:NAD+ oxidoreductase (A-specific) (rxn05433): NADH + 4-methyl-trans-hex-2-enoyl-ACP => NAD(+) + 4-methyl-hexanoyl-ACP [cytoplasm]. Genes: peg.257. EC 1.3.1.0
- 6-methyl-trans-oct-2-enoyl-ACP:NAD+ oxidoreductase (A-specific) (rxn05434): NADH + 6-methyl-trans-oct-2-enoyl-ACP => NAD(+) + 6-methyl-octanoyl-ACP [cytoplasm]. Genes: peg.257. EC 1.3.1.0
- 8-methyl-trans-dec-2-enoyl-ACP:NAD+ oxidoreductase (A-specific) (rxn05435): NADH + 8-methyl-trans-dec-2-enoyl-ACP => NAD(+) + 8-methyl-decanoyl-ACP [cytoplasm]. Genes: peg.257. EC 1.3.1.0
- 10-methyl-trans-dodec-2-enoyl-ACP:NAD+ oxidoreductase (A-specific) (rxn05436): NADH + 10-methyl-trans-dodec-2-enoyl-ACP => NAD(+) + 10-methyl-dodecanoyl-ACP [cytoplasm]. Genes: peg.257. EC 1.3.1.0
- 12-methyl-trans-tetra-dec-2-enoyl-ACP:NAD+ oxidoreductase (A-specific) (rxn05437): NADH + 12-methyl-trans-tetra-dec-2-enoyl-ACP => NAD(+) + 12-methyl-tetra-decanoyl-ACP [cytoplasm]. Genes: peg.257. EC 1.3.1.0
- 14-methyl-trans-hexa-dec-2-enoyl-ACP:NAD+ oxidoreductase (A-specific) (rxn05438): NADH + 14-methyl-trans-hexa-dec-2-enoyl-ACP => NAD(+) + 14-methyl-hexa-decanoyl-ACP [cytoplasm]. Genes: peg.257. EC 1.3.1.0
- 5-methyl-trans-hex-2-enoyl-ACP:NAD+ oxidoreductase (A-specific) (rxn05439): NADH + 5-methyl-trans-hex-2-enoyl-ACP => NAD(+) + 5-methyl-hexanoyl-ACP [cytoplasm]. Genes: peg.257. EC 1.3.1.0
- 7-methyl-trans-oct-2-enoyl-ACP:NAD+ oxidoreductase (A-specific) (rxn05440): NADH + 7-methyl-trans-oct-2-enoyl-ACP => NAD(+) + 7-methyl-octanoyl-ACP [cytoplasm]. Genes: peg.257. EC 1.3.1.0
- 9-methyl-trans-dec-2-enoyl-ACP:NAD+ oxidoreductase (A-specific) (rxn05441): NADH + 9-methyl-trans-dec-2-enoyl-ACP => NAD(+) + 9-methyl-decanoyl-ACP [cytoplasm]. Genes: peg.257. EC 1.3.1.0
- 11-methyl-trans-dodec-2-enoyl-ACP:NAD+ oxidoreductase (A-specific) (rxn05442): NADH + 11-methyl-trans-dodec-2-enoyl-ACP => NAD(+) + 11-methyl-dodecanoyl-ACP [cytoplasm]. Genes: peg.257. EC 1.3.1.0
- 13-methyl-trans-tetra-dec-2-enoyl-ACP:NAD+ oxidoreductase (A-specific) (rxn05443): NADH + 13-methyl-trans-tetra-dec-2-enoyl-ACP => NAD(+) + 13-methyl-tetra-decanoyl-ACP [cytoplasm]. Genes: peg.257. EC 1.3.1.0
- 15-methyl-trans-hexa-dec-2-enoyl-ACP:NAD+ oxidoreductase (A-specific) (rxn05444): NADH + 15-methyl-trans-hexa-dec-2-enoyl-ACP => NAD(+) + 15-methyl-hexa-decanoyl-ACP [cytoplasm]. Genes: peg.257. EC 1.3.1.0
- 4-methyl-trans-pent-2-enoyl-ACP:NAD+ oxidoreductase (A-specific) (rxn05445): NADH + 4-methyl-trans-pent-2-enoyl-ACP => NAD(+) + 4-methyl-pentanoyl-ACP [cytoplasm]. Genes: peg.257. EC 1.3.1.0
- 6-methyl-trans-hept-2-enoyl-ACP:NAD+ oxidoreductase (A-specific) (rxn05446): NADH + 6-methyl-trans-hept-2-enoyl-ACP => NAD(+) + 6-methyl-heptanoyl-ACP [cytoplasm]. Genes: peg.257. EC 1.3.1.0
- 8-methyl-trans-non-2-enoyl-ACP:NAD+ oxidoreductase (A-specific) (rxn05447): NADH + 8-methyl-trans-non-2-enoyl-ACP => NAD(+) + 8-methyl-nonanoyl-ACP [cytoplasm]. Genes: peg.257. EC 1.3.1.0
- 10-methyl-trans-undec-2-enoyl-ACP:NAD+ oxidoreductase (A-specific) (rxn05448): NADH + 10-methyl-trans-undec-2-enoyl-ACP => NAD(+) + 10-methyl-undecanoyl-ACP [cytoplasm]. Genes: peg.257. EC 1.3.1.0
- 12-methyl-trans-tridec-2-enoyl-ACP:NAD+ oxidoreductase (A-specific) (rxn05449): NADH + 12-methyl-trans-tridec-2-enoyl-ACP => NAD(+) + 12-methyl-tridecanoyl-ACP [cytoplasm]. Genes: peg.257. EC 1.3.1.0
- 14-methyl-trans-pentadec-2-enoyl-ACP:NAD+ oxidoreductase (A-specific) (rxn05450): NADH + 14-methyl-trans-pentadec-2-enoyl-ACP => NAD(+) + 14-methyl-pentadecanoyl-ACP [cytoplasm]. Genes: peg.257. EC 1.3.1.0
- trans-Octodec-2-enoyl-ACP:NAD+ oxidoreductase (A-specific) (rxn05464): NADH + trans-Octodec-2-enoyl-ACP => NAD(+) + Octodecanoyl-ACP [cytoplasm]. Genes: peg.257. EC 1.3.1.0
- Prephenate:NAD+ oxidoreductase(decarboxylating) (rxn01268): NAD(+) + prephenate => NADH + CO2 + 3-(4-hydroxyphenyl)pyruvate [cytoplasm]. EC 1.3.1.12
- Butyryl-[acyl-carrier protein]:malonyl-CoA C-acyltransferase(decarboxylating, oxoacyl- and enoyl-reducing) (rxn05322): NADH + trans-but-2-enoyl-[acp] => NAD(+) + Butyryl-ACP [cytoplasm]. Genes: peg.257. EC 1.3.1.9, 2.3.1.86
- Dodecanoyl-[acyl-carrier protein]:malonyl-CoA C-acyltransferase(decarboxylating, oxoacyl- and enoyl-reducing) (rxn05324): NADH + trans-Dodec-2-enoyl-[acp] => NAD(+) + Dodecanoyl-ACP [cytoplasm]. Genes: peg.257. EC 1.3.1.9, 2.3.1.86
- Hexanoyl-[acyl-carrier protein]:malonyl-CoA C-acyltransferase(decarboxylating, oxoacyl- and enoyl-reducing) (rxn05326): NADH + (2E)-Hexenoyl-[acp] => NAD(+) + Hexanoyl-ACP [cytoplasm]. Genes: peg.257. EC 1.3.1.9, 2.3.1.86
- Octanoyl-[acyl-carrier protein]:malonyl-CoA C-acyltransferase(decarboxylating, oxoacyl- and enoyl-reducing) (rxn05325): NADH + (2E)-Octenoyl-[acp] => NAD(+) + Octanoyl-ACP [cytoplasm]. Genes: peg.257. EC 1.3.1.9, 2.3.1.86
- Decanoyl-[acyl-carrier protein]:malonyl-CoA C-acyltransferase(decarboxylating, oxoacyl- and enoyl-reducing) (rxn05327): NADH + trans-Dec-2-enoyl-[acp] => NAD(+) + Decanoyl-ACP [cytoplasm]. Genes: peg.257. EC 1.3.1.9, 2.3.1.86
- Tetradecanoyl-[acyl-carrier protein]:malonyl-CoA C-acyltransferase(decarboxylating, oxoacyl- and enoyl-reducing) (rxn05323): NADH + (2E)-Tetradecenoyl-[acp] => NAD(+) + myristoyl-[acyl-carrier protein] [cytoplasm]. Genes: peg.257. EC 1.3.1.9, 2.3.1.86
- Hexadecanoyl-[acyl-carrier protein]:malonyl-CoA C-acyltransferase(decarboxylating, oxoacyl- and enoyl-reducing) (rxn05328): NADH + trans-Hexadec-2-enoyl-[acp] => NAD(+) + palmitoyl-[acyl-carrier protein] [cytoplasm]. Genes: peg.257. EC 1.3.1.9
- UDP-N-acetylmuramate:NADP+ oxidoreductase (rxn02285): NADPH + H(+) + UDP-N-acetyl-3-O-(1-carboxyvinyl)-alpha-D-glucosamine => UDP-N-acetyl-alpha-D-muramate + NADP(+) [cytoplasm]. Genes: peg.50. EC 1.3.1.98
- S-Adenosyl-L-methionine:uroporphyrin-III C-methyltransferase (rxn02774): NADH + H(+) + sirohydrochlorin <=> NAD(+) + Precorrin 2 [cytoplasm]. Genes: peg.405. EC 1.3.1.76
- (S)-dihydroorotate:quinone oxidoreductase (rxn08335): ubiquinone-8 + (S)-dihydroorotate => ubiquinol-8 + orotate [cytoplasm]. Genes: peg.348. EC 1.3.5.2
- dihydroorotic acid (menaquinone-8) (rxn08336): (S)-dihydroorotate + menaquinone-8 => menaquinol-8 + orotate [cytoplasm]. Genes: peg.348. EC 1.3.3.1
- (S)-dihydroorotate:fumarate oxidoreductase (rxn01360): (S)-dihydroorotate + O2 => orotate + H2O2 [cytoplasm]. Genes: peg.348. EC 1.3.98.1
